A KEGG organism pathway
Organism: Brevibacillus composti (Prokaryotes > Bacteria > Bacilli > Brevibacillus)
Projected from a reference pathway through KEGG orthologs, so not all of it need apply to this organism.

[Reactions]
  UDP-alpha-D-galactose <=> UDP-glucose. UDP-glucose <=> UDP-alpha-D-galactose (R00291, EC 5.1.3.2). Catalysed by UDP-glucose 4-epimerase: JD108_20060, JD108_11870, JD108_11875.
  D-Tagatose 6-phosphate <=> D-Tagatose 1,6-bisphosphate. D-Tagatose 6-phosphate + ATP <=> D-Tagatose 1,6-bisphosphate + ADP (R03236, EC 2.7.1.11). Catalysed by 6-phosphofructokinase 1: pfkA (JD108_16835).
  D-Tagatose 6-phosphate <=> D-Tagatose 1,6-bisphosphate. CTP + D-Tagatose 6-phosphate <=> CDP + D-Tagatose 1,6-bisphosphate (R03237, EC 2.7.1.11). Catalysed by 6-phosphofructokinase 1: pfkA.
  D-Tagatose 6-phosphate <=> D-Tagatose 1,6-bisphosphate. UTP + D-Tagatose 6-phosphate <=> UDP + D-Tagatose 1,6-bisphosphate (R03238, EC 2.7.1.11). Catalysed by 6-phosphofructokinase 1: pfkA.
  D-Tagatose 6-phosphate <=> D-Tagatose 1,6-bisphosphate. ITP + D-Tagatose 6-phosphate <=> IDP + D-Tagatose 1,6-bisphosphate (R03239, EC 2.7.1.11). Catalysed by 6-phosphofructokinase 1: pfkA.
  alpha-D-Glucose <=> alpha-D-Glucose 6-phosphate. ATP + alpha-D-Glucose <=> ADP + alpha-D-Glucose 6-phosphate (R01786, EC 2.7.1.2). Catalysed by glucokinase: JD108_03230.
  D-Glucose 1-phosphate <=> alpha-D-Glucose 6-phosphate (R00959, EC 5.4.2.2). Catalysed by phosphoglucomutase: JD108_11610.

Name of this pathway: Galactose metabolism - Brevibacillus composti
KEGG pathway bcop00052
Class: Metabolism > Carbohydrate metabolism
